Phosphatidylglycerol biosynthesis in Cotesia typhae

Class: Phospholipid metabolism. Proteins placed by automatic annotation (unreviewed entries).

Sub-pathway: phosphatidylglycerol from CDP-diacylglycerol
Step 1 of 2: CDP-diacylglycerol--glycerol-3-phosphate 1-phosphatidyltransferase (EC 2.7.8.5). Genes: G9C98_003482 (A0A8J5R255)
  a CDP-1,2-diacyl-sn-glycerol + sn-glycerol 3-phosphate = a 1,2-diacyl-sn-glycero-3-phospho-(1'-sn-glycero-3'-phosphate) + CMP + H(+) [RHEA:12593]
